Organism: Pseudomonas paraeruginosa. Proteins placed by automatic annotation (unreviewed entries).

Sub-pathway: L-leucine from 3-methyl-2-oxobutanoate
Step 1 of 4: 2-isopropylmalate synthase (EC 2.3.3.13). Genes: leuA (CSB93_3362, A0A2R3IQB9), leuA (CSB93_2476, A0A2R3J0F4)
  3-methyl-2-oxobutanoate + acetyl-CoA + H2O = (2S)-2-isopropylmalate + CoA + H(+) [RHEA:21524]
Step 2 of 4: 3-isopropylmalate dehydratase (EC 4.2.1.33). Genes: leuD (CSB93_3191, A0A2R3ILL3), leuC (CSB93_3190, A0A2R3ISV9)
  (2R,3S)-3-isopropylmalate = (2S)-2-isopropylmalate [RHEA:32287]
Step 3 of 4: 3-isopropylmalate dehydrogenase (EC 1.1.1.85). Genes: leuB (CSB93_3193, A0A2R3IVC7)
  (2R,3S)-3-isopropylmalate + NAD(+) = 4-methyl-2-oxopentanoate + CO2 + NADH [RHEA:32271]
Step 4 of 4: branched-chain-amino-acid transaminase (EC 2.6.1.42). Genes: ilvE (CSB93_0572, A0A2R3J1B2)
  L-valine + 2-oxoglutarate = 3-methyl-2-oxobutanoate + L-glutamate [RHEA:24813]
  L-leucine + 2-oxoglutarate = 4-methyl-2-oxopentanoate + L-glutamate [RHEA:18321]
  L-isoleucine + 2-oxoglutarate = (S)-3-methyl-2-oxopentanoate + L-glutamate [RHEA:24801]

Pathway: L-leucine biosynthesis (amino-acid biosynthesis) in Pseudomonas paraeruginosa.
